Organism: Cysteiniphilum QT6929, genome GCF_030035755.1 (Gammaproteobacteria); 7 of 8 orthologous groups of one pathway present.

- Zwf, Glucose-6-phosphate dehydrogenase (COG0364; EC 1.1.1.49): NYP54_RS04140 (WP_283157287.1, 503 aa)
  D-glucose 6-phosphate + NADP(+) = 6-phospho-D-glucono-1,5-lactone + NADPH + H(+)
- Pgl, 6-phosphogluconolactonase (COG0363; EC 3.1.1.31): NYP54_RS04135 (WP_283157286.1, 240 aa)
  6-phospho-D-glucono-1,5-lactone + H2O = 6-phospho-D-gluconate + H(+)
- Gnd, 6-phosphogluconate dehydrogenase (COG0362; EC 1.1.1.44): NYP54_RS09175 (WP_283156251.1, 486 aa)
  6-phospho-D-gluconate + NADP(+) = D-ribulose 5-phosphate + CO2 + NADPH
- Rpe, Ribulose-5-phosphate 3-epimerase (COG0036; EC 5.1.3.1): NYP54_RS01085 (WP_283156783.1, 219 aa)
  D-ribulose 5-phosphate = D-xylulose 5-phosphate
- RpiA, Ribose 5-phosphate isomerase A (COG0120; EC 5.3.1.6): NYP54_RS07605 (WP_283156006.1, 225 aa)
  aldehydo-D-ribose 5-phosphate = D-ribulose 5-phosphate
- TktA, Transketolase (COG0021; EC 2.2.1.1): NYP54_RS10655 (WP_283156484.1, 671 aa)
  D-sedoheptulose 7-phosphate + D-glyceraldehyde 3-phosphate = aldehydo-D-ribose 5-phosphate + D-xylulose 5-phosphate
- TalB, Transaldolase (COG0176; EC 2.2.1.2): NYP54_RS00305 (WP_283156655.1, 317 aa), NYP54_RS09300 (WP_283156272.1, 225 aa)
  D-sedoheptulose 7-phosphate + D-glyceraldehyde 3-phosphate = D-erythrose 4-phosphate + beta-D-fructose 6-phosphate
Not found in this genome: RpiB (COG0698)

Pathway or system: Pentose phosphate pathway.
